# RNA biosynthesis > RNA polymerase II-dependent transcription > RNA polymerase-II assembly and nuclear import > nuclear import factor (GPN1/QQT2)

Organism: Panicum hallii
Source: MapMan bin assignment (PLAZA 5.0)

Genes assigned to this bin (2):
- Pahal.4G290200
- Pahal.9G488600

Identifier: 15.3.1.3
Parent bin: RNA biosynthesis > RNA polymerase II-dependent transcription > RNA polymerase-II assembly and nuclear import
